Biotin biosynthesis in Streptomyces noursei

Class: Cofactor biosynthesis. Proteins placed by automatic annotation (unreviewed entries).

Sub-pathway: 7,8-diaminononanoate from 8-amino-7-oxononanoate (SAM route)
Step 1 of 1: adenosylmethionine--8-amino-7-oxononanoate transaminase (EC 2.6.1.62). Genes: bioA (AOB60_25010, A0A2N8P940)
  (8S)-8-amino-7-oxononanoate + S-adenosyl-L-methionine = S-adenosyl-4-methylsulfanyl-2-oxobutanoate + (7R,8S)-7,8-diammoniononanoate [RHEA:16861]

Sub-pathway: biotin from 7,8-diaminononanoate
Step 1 of 2: dethiobiotin synthase (EC 6.3.3.3). Genes: bioD (AOB60_25015, A0A2N8P957)
  (7R,8S)-7,8-diammoniononanoate + CO2 + ATP = (4R,5S)-dethiobiotin + ADP + phosphate + 3 H(+) [RHEA:15805]
Step 2 of 2: biotin synthase (EC 2.8.1.6). Genes: bioB (AOB60_25005, A0A2N8P9A7)
  (4R,5S)-dethiobiotin + (sulfur carrier)-SH + 2 reduced [2Fe-2S]-[ferredoxin] + 2 S-adenosyl-L-methionine = (sulfur carrier)-H + biotin + 2 5'-deoxyadenosine + 2 L-methionine + 2 oxidized [2Fe-2S]-[ferredoxin] [RHEA:22060]
